Autoimmune thyroid disease - Suncus etruscus (white-toothed pygmy shrew)
KEGG pathway setr05320
Organism: Suncus etruscus (white-toothed pygmy shrew) (Eukaryotes > Animals > Mammals > Eulipotyphla)
Derived from the reference map by orthology, which does not show that the pathway is active here.
Class: Human Diseases > Immune disease

## Interactions and regulation (reference wiring, genes placed by orthology)
* CD80/CD86 activates CD28.
* CD40LG activates CD40.
* 126015875 [IGH] activates TSHR.
* CD86 activates CD28.
* 126015875 [IGH] inhibits TSHR.

## Genes
* TPO (126024250): thyroid peroxidase [K00431; EC 1.11.1.8]
* 126001704: mast cell protease 1A-like [K01353; EC 3.4.21.79]
* 126001706: LOW QUALITY PROTEIN: cathepsin G-like [K01353; EC 3.4.21.79]
* 126001707: granzyme B-like [K01353; EC 3.4.21.79]
* CD40 (126018394): tumor necrosis factor receptor superfamily member 5 [K03160]
* CD40LG (125998595): CD40 ligand [K03161]
* TSHR (126003998): thyrotropin receptor [K04249]
* TSHB (125997604): thyrotropin subunit beta [K05251]
* CD80 (126025777): T-lymphocyte activation antigen CD80 [K05412]
* CD86 (126025761): T-lymphocyte activation antigen CD86 [K05413]
* 126003615: interferon alpha [K05414]
* IFNA6 (126003784): interferon alpha-6 [K05414]
* IL5 (126027793): interleukin-5 [K05428]
* IL2 (126004457): interleukin-2 [K05429]
* IL4 (126028368): interleukin-4 [K05430]
* IL10 (126004565): interleukin-10 [K05443]
* CD28 (126008669): T-cell-specific surface glycoprotein CD28 [K06470]
* CTLA4 (126008975): cytotoxic T-lymphocyte protein 4 isoform X1 [K06538]
* 125995773: H-2 class I histocompatibility antigen, Q10 alpha chain-like [K06751]
* 125995779: patr class I histocompatibility antigen, B-2 alpha chain-like [K06751]
* 125995781: class I histocompatibility antigen, Gogo-C*0203 alpha chain-like [K06751]
* 125995790: HLA class I histocompatibility antigen, alpha chain G-like [K06751]
* 125995959: H-2 class I histocompatibility antigen, Q10 alpha chain-like [K06751]
* 125996242: class I histocompatibility antigen, Gogo-B*0103 alpha chain-like [K06751]
* 125996451: patr class I histocompatibility antigen, A-2 alpha chain-like isoform X1 [K06751]
* 125996455: class I histocompatibility antigen, Gogo-B*0103 alpha chain-like [K06751]
* 126016397: popy Class I histocompatibility antigen, A-1 alpha chain-like [K06751]
* 125995697: DLA class II histocompatibility antigen, DR-1 beta chain-like isoform X1 [K06752]
* 125995698: mamu class II histocompatibility antigen, DR alpha chain [K06752]
* 125995700: DLA class II histocompatibility antigen, DR-1 beta chain-like [K06752]
* 125995701: DLA class II histocompatibility antigen, DR-1 beta chain-like [K06752]
* 125995706: HLA class II histocompatibility antigen, DR beta 3 chain-like [K06752]
* 125995802: DLA class II histocompatibility antigen, DR-1 beta chain-like [K06752]
* 125995804: DLA class II histocompatibility antigen, DR-1 beta chain-like [K06752]
* 125995805: LOW QUALITY PROTEIN: H-2 class II histocompatibility antigen, E-S beta chain-like [K06752]
* 125995808: LOW QUALITY PROTEIN: boLa class II histocompatibility antigen, DQB*0101 beta chain-like [K06752]
* 125995810: HLA class II histocompatibility antigen, DM beta chain [K06752]
* 125995811: HLA class II histocompatibility antigen, DM alpha chain [K06752]
* 125995812: HLA class II histocompatibility antigen, DP alpha 1 chain-like [K06752]
* 125995813: HLA class II histocompatibility antigen, DP beta 1 chain-like [K06752]
* 126015875: immunoglobulin alpha-2 heavy chain-like [K06856]
* PRF1 (126030878): perforin-1 [K07818]
* CGA (126006779): glycoprotein hormones alpha chain [K08522]
* TG (125997197): thyroglobulin [K10809]
